Organism: Drosophila melanogaster
EC: 1.8.3.1

## Reactions catalysed
Sulfite + Oxygen + Water => Sulfate + Hydrogen peroxide

## Function
Required in ensheathing glial cells for normal larval locomotion. Oxidizes sulfite which is required to maintain glutamate homeostasis and as a consequence, neuronal network function.

Enzyme or complex: sulfite:oxygen oxidoreductase (Sulfite oxidase, mitochondrial, shop, UniProt Q9VWP4)